Mblac2
Organism: Mus musculus (translated from human by orthology)
Evidence: text mining, prediction, high-throughput screens or automatic expansion of pathway diagrams; not curated as such by hand
Identifier: Q8BL86
Protein name: Acyl-coenzyme A thioesterase MBLAC2

Text-mined or predicted regulation:
Transcription factors without a cited paper, each regulates transcription of Mblac2: Cebpa, E2f1, Gata3, Stat1 [PAZAR, DoRothEA confidence D]; Ctcf [ARACNe-GTEx, PAZAR, DoRothEA confidence D]; Egr1 [ENCODE-proximal]